Receptor: PSKR1
Organism: Arabidopsis thaliana
Protein name: Phytosulfokine receptor 1

Ligands in cell-cell communication lists:
- EPF2 (Protein EPIDERMAL PATTERNING FACTOR 2): listed by PlantPhoneDB; from STRING
- PSK2 (Phytosulfokines 2): listed by PlantPhoneDB; from STRING
- PSK3 (Putative phytosulfokines 6): listed by PlantPhoneDB; from STRING
- PSK5 (Phytosulfokines 5): listed by PlantPhoneDB; from STRING
- PSK6 (Putative phytosulfokines 4): listed by PlantPhoneDB; from STRING
- PSY1 (Protein PSY1): listed by PlantPhoneDB; from STRING
- SBTI1.1 (Subtilisin-like protease SBT1.1): listed by PlantPhoneDB; from STRING